# Bacterial secretion system - Psychrobacter urativorans
KEGG pathway pur03070
Organism: Psychrobacter urativorans (Prokaryotes > Bacteria > other Gammaproteobacteria > Psychrobacter)
Genes are placed on KEGG's reference pathway by orthology. The organism may not use every step.
Class: Environmental Information Processing > Membrane transport

Gram-negative bacteria secrete a wide range of proteins whose functions include biogenesis of organelles, such as pilli and flagella, nutrient acquisition, virulence, and efflux of drugs and other toxins. Six distinct secretion systems have been shown to mediate protein export through the inner and outer membranes of Gram-negative bacteria. These pathways are highly conserved throughout the Gram-negative bacterial species. In Gram-positive bacteria, secreted proteins are commonly translocated across the single membrane by the Sec pathway or the two-arginine (Tat) pathway.

## Genes
  AOC03_00195: signal recognition particle-docking protein FtsY [K03110]
  AOC03_02065: preprotein translocase subunit YajC [K03210]
  secD (AOC03_02070): preprotein translocase subunit SecD [K03072]
  AOC03_02075: preprotein translocase subunit SecF [K03074]
  AOC03_02120: hypothetical protein [K02461]
  AOC03_02510: general secretion pathway protein GspK [K02460]
  AOC03_02515: type II secretion system protein GspJ [K02459]
  AOC03_02520: type II secretion system protein GspI [K02458]
  AOC03_02545: type II secretion system protein E [K02454; EC 7.4.2.8]
  AOC03_02970: preprotein translocase subunit SecB [K03071]
  secY (AOC03_03730): preprotein translocase subunit SecY [K03076]
  AOC03_03975: RNA-binding protein [K03106; EC 3.6.5.4]
  AOC03_04980: preprotein translocase subunit SecE [K03073]
  AOC03_05550: preprotein translocase subunit TatA [K03116]
  AOC03_05555: preprotein translocase subunit TatB [K03117]
  AOC03_05560: preprotein translocase [K03118]
  AOC03_06435: insertase [K03217]
  AOC03_06765: preprotein translocase subunit SecG [K03075]
  AOC03_07690: type II secretion system protein GspE [K02454; EC 7.4.2.8]
  AOC03_07740: type II secretion system protein GspF [K02455]
  AOC03_07745: hypothetical protein [K02456]
  secA (AOC03_07840): preprotein translocase subunit SecA [K03070; EC 7.4.2.8]
  AOC03_08960: general secretion pathway protein [K02452]
  AOC03_08965: type II secretion system protein GspD [K02453]
  AOC03_11130: outer membrane protein [K12340]

## Compounds on the reference map, across all species
ATP
